Organism: Litoreibacter roseus. Proteins placed by automatic annotation (unreviewed entries).

Member: 3-deoxy-8-phosphooctulonate synthase (EC 2.5.1.55). Genes: kdsA (KIN_21490, A0A6N6JG19)
  D-arabinose 5-phosphate + phosphoenolpyruvate + H2O = 3-deoxy-alpha-D-manno-2-octulosonate-8-phosphate + phosphate [RHEA:14053]

Pathway: lipopolysaccharide biosynthesis (bacterial outer membrane biogenesis) in Litoreibacter roseus.
